Alanine and Aspartate Metabolism in Enterococcus pseudoavium NBRC 100491
Subsystem of EMBL GEMs Enterococcus pseudoavium NBRC 100491, a genome-scale metabolic model of Enterococcus pseudoavium NBRC 100491. It holds 5 reactions and 8 genes.
The model file names no subsystems; reactions are grouped by the subsystem or pathway that their identifiers have in BiGG, VMH, KEGG or MetaCyc, so a group may be only a fragment of its pathway.

1. Alanine racemase, EC 5.1.1.1
   L-Alanine ⇌ D-Alanine  (cytosol)
   Genes: WP_067621694.1

2. L-alanine transaminase, EC 2.6.1.2
   2-Oxoglutarate + L-Alanine ⇌ L-Glutamate + Pyruvate  (cytosol)
   Genes: WP_067624352.1

3. Aspartate transaminase, EC 2.6.1.1
   2-Oxoglutarate + L-Aspartate ⇌ L-Glutamate + Oxaloacetate  (cytosol)
   Genes: WP_067623470.1 or WP_067626838.1

4. L-asparaginase, EC 3.5.1.38
   L-Asparagine + H2O → L-Aspartate + Ammonium  (cytosol)
   Genes: WP_067623112.1 or WP_067624538.1

5. Asparagine synthase (glutamine-hydrolysing), EC 6.3.5.4
   L-Aspartate + ATP + L-Glutamine + H2O → AMP + L-Asparagine + L-Glutamate + H+ + Diphosphate  (cytosol)
   Genes: WP_067622375.1 or WP_067622579.1

Genes: WP_067621694.1, WP_067624352.1, WP_067623112.1, WP_067624538.1, WP_067622375.1, WP_067622579.1, WP_067623470.1, WP_067626838.1